FMN biosynthesis in Lactobacillus porci

Class: Cofactor biosynthesis. Proteins placed by automatic annotation (unreviewed entries).

Sub-pathway: FMN from riboflavin (ATP route)
Step 1 of 1: riboflavin kinase (EC 2.7.1.26); FAD synthase (EC 2.7.7.2). Genes: ribF (FYJ62_01715, A0A6A8MCY1)
  riboflavin + ATP = FMN + ADP + H(+) [RHEA:14357]
  FMN + ATP + H(+) = FAD + diphosphate [RHEA:17237]
